Organism: Mus musculus (translated from human by orthology)
Evidence: text mining, prediction, high-throughput screens or automatic expansion of pathway diagrams; not curated as such by hand

Text-mined or predicted regulation:
Rcor1 (REST corepressor 1) induces transcription of [this gene product] [ExTRI; PMID 24652990]
Transcription factors without a cited paper, each regulates transcription of [this gene product]: Esr1, Tfap2c [PAZAR, DoRothEA confidence D]; Myc [RegNetwork, TRED, DoRothEA confidence D]; Relb [ARACNe-GTEx, ReMap, DoRothEA confidence C]

Target: Csf2rb2
Identifier: P26954
Protein name: Interleukin-3 receptor class 2 subunit beta